One subsystem of EMBL GEMs Pseudoalteromonas ruthenica CP76, a genome-scale metabolic model of Pseudoalteromonas ruthenica CP76: 27 reactions and 18 genes.
The model file names no subsystems; reactions are grouped by the subsystem or pathway that their identifiers have in BiGG, VMH, KEGG or MetaCyc, so a group may be only a fragment of its pathway.

1. D-alanine-D-alanine dipeptidase, EC 3.4.13.22
   D-Alanyl-D-alanine + H2O -> 2 D-Alanine  (cytosol)
   Genes: WP_022946142.1

2. Murein D,D-endopeptidase (murein4px4px4p) (periplasm)
   H2O + Three disacharide linked murein units (tetrapeptide crosslinked tetrapeptide (A2pm->D-ala) & tetrapeptide corsslinked tetrapeptide (A2pm->D-ala)) (middle of chain) -> Three disacharide linked murein units (tetrapeptide crosslinked tetrapeptide (A2pm->D-ala), one uncrosslinked tetrapaptide) (middle of chain)  (periplasm)

3. Murein lytic transglycosylase (murein4px4p4p) (periplasm)
   Three disacharide linked murein units (tetrapeptide crosslinked tetrapeptide (A2pm->D-ala), one uncrosslinked tetrapaptide) (middle of chain) -> N-Acetyl-D-glucosamine(anhydrous)N-Acetylmuramyl-tetrapeptide + Two disacharide linked murein units, tetrapeptide corsslinked tetrapeptide (A2pm->D-ala) (middle of chain)  (periplasm)
   Genes: WP_022944731.1 or WP_022944862.1 or WP_022946520.1 or WP_022946711.1 or WP_081604472.1

4. GlcNAc-anhMurNAc tetrapeptide transport in via proton symport (periplasm)
   N-Acetyl-D-glucosamine(anhydrous)N-Acetylmuramyl-tetrapeptide [periplasm] + H+ [periplasm] -> N-Acetyl-D-glucosamine(anhydrous)N-Acetylmuramyl-tetrapeptide [cytosol] + H+ [cytosol]
   Genes: WP_022944580.1

5. N-Acetyl-D-glucosamine(anhydrous)N-Acetylmuramyl-tetrapeptide amidase
   N-Acetyl-D-glucosamine(anhydrous)N-Acetylmuramyl-tetrapeptide + H2O -> L-alanine-D-glutamate-meso-2,6-diaminoheptanedioate-D-alanine + N-Acetyl-D-glucosamine(anhydrous)N-Acetylmuramic acid  (cytosol)
   Genes: WP_022943386.1

6. Tetrapeptide L,D-carboxypeptidase
   L-alanine-D-glutamate-meso-2,6-diaminoheptanedioate-D-alanine + H2O -> L-alanine-D-glutamate-meso-2,6-diaminoheptanedioate + D-Alanine  (cytosol)
   Genes: WP_022946749.1

7. UDP-N-acetylmuramate:L-alanyl-gamma-D-glutamyl-meso-diaminopimelate ligase
   L-alanine-D-glutamate-meso-2,6-diaminoheptanedioate + ATP + UDP-N-acetylmuramate -> ADP + H+ + Phosphate + UDP-N-acetylmuramoyl-L-alanyl-D-gamma-glutamyl-meso-2,6-diaminopimelate  (cytosol)
   Genes: WP_022943354.1

8. UDP-N-acetylmuramate:L-alanyl-gamma-D-glutamyl-meso-diaminopimelate-D-alanine ligase
   L-alanine-D-glutamate-meso-2,6-diaminoheptanedioate-D-alanine + ATP + UDP-N-acetylmuramate -> ADP + H+ + Phosphate + UDP-N-acetylmuramoyl-L-alanyl-D-gamma-glutamyl-meso-2,6-diaminopimelate-D-alanine  (cytosol)
   Genes: WP_022943354.1

9. UDP-N-acetylmuramoyl-L-alanyl-D-gamma-glutamyl-meso-2,6-diaminopimelate-D-alanine L,D-carboxypeptidase
   H2O + UDP-N-acetylmuramoyl-L-alanyl-D-gamma-glutamyl-meso-2,6-diaminopimelate-D-alanine -> D-Alanine + UDP-N-acetylmuramoyl-L-alanyl-D-gamma-glutamyl-meso-2,6-diaminopimelate  (cytosol)
   Genes: WP_022946749.1

10. N-Acetyl-D-glucosamine(anhydrous)N-Acetylmuramyl beta -1,4-N-acetylglucosaminidase
   N-Acetyl-D-glucosamine(anhydrous)N-Acetylmuramic acid + H2O -> N-Acetyl-D-glucosamine + 1,6-anhydrous-N-Acetylmuramate  (cytosol)

11. N-acetylglucosamine kinase, EC 2.7.1.59
   N-Acetyl-D-glucosamine + ATP -> N-Acetyl-D-glucosamine 6-phosphate + ADP + H+  (cytosol)

12. 1,6-anhydrous-N-Acetylmuramate kinase
   1,6-anhydrous-N-Acetylmuramate + ATP + H2O -> N-acetylmuramate 6-phosphate + ADP + H+  (cytosol)
   Genes: WP_022943487.1

13. N-Acetyl-D-glucosamine(anhydrous)N-Acetylmuramyl-tetrapeptide L,D-carboxypeptidase
   N-Acetyl-D-glucosamine(anhydrous)N-Acetylmuramyl-tetrapeptide + H2O -> D-Alanine + N-Acetyl-D-glucosamine(anhydrous)N-Acetylmuramyl-tripeptide  (cytosol)
   Genes: WP_022946749.1

14. N-Acetyl-D-glucosamine(anhydrous)N-Acetylmuramyl-tripeptide amidase
   N-Acetyl-D-glucosamine(anhydrous)N-Acetylmuramyl-tripeptide + H2O -> L-alanine-D-glutamate-meso-2,6-diaminoheptanedioate + N-Acetyl-D-glucosamine(anhydrous)N-Acetylmuramic acid  (cytosol)
   Genes: WP_022943386.1

15. N-Acetyl-D-glucosamine(anhydrous)N-Acetylmuramyl-tetrapeptide beta -1,4-N-acetylglucosaminidase
   N-Acetyl-D-glucosamine(anhydrous)N-Acetylmuramyl-tetrapeptide + H2O -> N-Acetyl-D-glucosamine + 1,6-anhydrous-N-Acetylmuramyl-tetrapeptide  (cytosol)

16. Anhydrous-N-Acetylmuramyl-tetrapeptide amidase
   1,6-anhydrous-N-Acetylmuramyl-tetrapeptide + H2O -> L-alanine-D-glutamate-meso-2,6-diaminoheptanedioate-D-alanine + 1,6-anhydrous-N-Acetylmuramate  (cytosol)
   Genes: WP_022943386.1

17. Anhydrous-N-Acetylmuramyl-tetrapeptide L,D-carboxypeptidase
   1,6-anhydrous-N-Acetylmuramyl-tetrapeptide + H2O -> D-Alanine + 1,6-anhydrous-N-Acetylmuramyl-tripeptide  (cytosol)
   Genes: WP_022946749.1

18. Anhydrous-N-Acetylmuramyl-tripeptide amidase
   1,6-anhydrous-N-Acetylmuramyl-tripeptide + H2O -> L-alanine-D-glutamate-meso-2,6-diaminoheptanedioate + 1,6-anhydrous-N-Acetylmuramate  (cytosol)
   Genes: WP_022943386.1

19. Murein D,D-endopeptidase (murein4px4p) (periplasm)
   H2O + Two disacharide linked murein units, tetrapeptide corsslinked tetrapeptide (A2pm->D-ala) (middle of chain) -> Two linked disacharide tetrapeptide murein units (uncrosslinked, middle of chain)  (periplasm)

20. Murein lytic transglycosylase (murein4p4p) (periplasm)
   Two linked disacharide tetrapeptide murein units (uncrosslinked, middle of chain) -> 2 N-Acetyl-D-glucosamine(anhydrous)N-Acetylmuramyl-tetrapeptide  (periplasm)
   Genes: WP_022944731.1 or WP_022944862.1 or WP_022946520.1 or WP_022946711.1 or WP_081604472.1

21. Murein L,D-endopeptidase (murein5px3p) (periplasm)
   H2O + Two disacharide linked murein units, pentapeptide corsslinked tripeptide (A2pm->A2pm) (middle of chain) -> Two linked disacharide pentapeptide and tripeptide murein units (uncrosslinked, middle of chain)  (periplasm)
   Genes: WP_022944481.1 or WP_022944725.1 or WP_022946117.1 or sppA or WP_026111154.1 or WP_051034423.1

22. Murein lytic transglycosylase (murein4p3p) (periplasm)
   Two linked disacharide tetrapeptide and tripeptide murein units (uncrosslinked, middle of chain) -> N-Acetyl-D-glucosamine(anhydrous)N-Acetylmuramyl-tripeptide + N-Acetyl-D-glucosamine(anhydrous)N-Acetylmuramyl-tetrapeptide  (periplasm)
   Genes: WP_022944731.1 or WP_022944862.1 or WP_022946520.1 or WP_022946711.1 or WP_081604472.1

23. N-Acetyl-D-glucosamine(anhydrous)N-Acetylmuramyl-tripeptide amidase (periplasm)
   N-Acetyl-D-glucosamine(anhydrous)N-Acetylmuramyl-tripeptide + H2O -> L-alanine-D-glutamate-meso-2,6-diaminoheptanedioate + N-Acetyl-D-glucosamine(anhydrous)N-Acetylmuramic acid  (periplasm)
   Genes: ACXAEG_RS12880

24. Tripeptide (LalaDgluMdap) transport via ABC system (periplasm)
   ATP [cytosol] + H2O [cytosol] + L-alanine-D-glutamate-meso-2,6-diaminoheptanedioate [periplasm] -> L-alanine-D-glutamate-meso-2,6-diaminoheptanedioate [cytosol] + ADP [cytosol] + H+ [cytosol] + Phosphate [cytosol]

25. GlcNAc-anhMurNAc transport in via proton symport (periplasm)
   N-Acetyl-D-glucosamine(anhydrous)N-Acetylmuramic acid [periplasm] + H+ [periplasm] -> N-Acetyl-D-glucosamine(anhydrous)N-Acetylmuramic acid [cytosol] + H+ [cytosol]
   Genes: WP_022944580.1

26. GlcNAc-anhMurNAc tripeptide transport in via proton symport (periplasm)
   N-Acetyl-D-glucosamine(anhydrous)N-Acetylmuramyl-tripeptide [periplasm] + H+ [periplasm] -> N-Acetyl-D-glucosamine(anhydrous)N-Acetylmuramyl-tripeptide [cytosol] + H+ [cytosol]
   Genes: WP_022944580.1

27. Murein lytic transglycosylase (murein3p3p) (periplasm)
   Two linked disacharide tripeptide murein units (uncrosslinked, middle of chain) -> 2 N-Acetyl-D-glucosamine(anhydrous)N-Acetylmuramyl-tripeptide  (periplasm)
   Genes: WP_022944731.1 or WP_022944862.1 or WP_022946520.1 or WP_022946711.1 or WP_081604472.1

Subsystem: Murein Recycling